19 > 2 > 3 > 1 > 3
Solanum tuberosum, MapMan bin assignment (Mercator4 v7, UniTato)

Identifier: 19.2.3.1.3
Parent bin: Protein homeostasis > ubiquitin-proteasome system > ubiquitin-fold protein deconjugation > UBQ deconjugation
Child terms with annotated genes: 19 > 2 > 3 > 1 > 3 > 1 (2); 19 > 2 > 3 > 1 > 3 > 2 (2)

19 > 2 > 3 > 1 > 3 > 1 (2):
Soltu.DM.09G014290, Soltu.DM.03G009020

19 > 2 > 3 > 1 > 3 > 2 (2):
- Soltu.DM.06G018150
- Soltu.DM.08G024100
